One subsystem of EMBL GEMs Prevotella ihumii Marseille P3385, a genome-scale metabolic model of Prevotella ihumii Marseille P3385: 19 reactions and 17 genes.
The model file names no subsystems; reactions are grouped by the subsystem or pathway that their identifiers have in BiGG, VMH, KEGG or MetaCyc, so a group may be only a fragment of its pathway.

1. 3-deoxy-D-arabino-heptulosonate 7-phosphate synthetase, EC 2.5.1.54
   D-Erythrose 4-phosphate + H2O + Phosphoenolpyruvate => 2-Dehydro-3-deoxy-D-arabino-heptonate 7-phosphate + Phosphate  (cytosol)
   Genes: WP_077196407.1

2. 3-dehydroquinate synthase, EC 4.2.3.4
   2-Dehydro-3-deoxy-D-arabino-heptonate 7-phosphate => 3-Dehydroquinate + Phosphate  (cytosol)
   Genes: WP_077196269.1 or WP_077196985.1

3. 3-dehydroquinate dehydratase, irreversible, EC 4.2.1.10
   3-Dehydroquinate => 3-Dehydroshikimate + H2O  (cytosol)
   Genes: WP_077197443.1

4. Shikimate dehydrogenase, EC 1.1.1.282
   3-Dehydroshikimate + H+ + Nicotinamide adenine dinucleotide phosphate - reduced <=> Nicotinamide adenine dinucleotide phosphate + Shikimate  (cytosol)
   Genes: WP_077195853.1

5. Shikimate kinase, EC 2.7.1.71
   ATP + Shikimate => ADP + H+ + Shikimate 5-phosphate  (cytosol)
   Genes: WP_077196985.1

6. 3-phosphoshikimate 1-carboxyvinyltransferase, EC 2.5.1.19
   Phosphoenolpyruvate + Shikimate 5-phosphate <=> 5-O-(1-Carboxyvinyl)-3-phosphoshikimate + Phosphate  (cytosol)
   Genes: WP_077195499.1

7. Chorismate synthase, EC 4.2.3.5
   5-O-(1-Carboxyvinyl)-3-phosphoshikimate => Chorismate + Phosphate  (cytosol)
   Genes: WP_077195681.1

8. Anthranilate synthase, EC 4.1.3.27
   Chorismate + L-Glutamine => Anthranilate + L-Glutamate + H+ + Pyruvate  (cytosol)
   Genes: WP_077196944.1 or WP_077197111.1 or (WP_077197111.1 and WP_077197219.1)

9. Anthranilate phosphoribosyltransferase, EC 2.4.2.18
   Anthranilate + 5-Phospho-alpha-D-ribose 1-diphosphate => Diphosphate + N-(5-Phospho-D-ribosyl)anthranilate  (cytosol)
   Genes: WP_077197111.1

10. Phosphoribosylanthranilate isomerase (irreversible), EC 5.3.1.24
   N-(5-Phospho-D-ribosyl)anthranilate => 1-(2-Carboxyphenylamino)-1-deoxy-D-ribulose 5-phosphate  (cytosol)

11. Indole-3-glycerol-phosphate synthase, EC 4.1.1.48
   1-(2-Carboxyphenylamino)-1-deoxy-D-ribulose 5-phosphate + H+ => C'-(3-Indolyl)-glycerol 3-phosphate + CO2 + H2O  (cytosol)
   Genes: WP_077197109.1

12. Tryptophan synthase (indoleglycerol phosphate), EC 4.2.1.20
   C'-(3-Indolyl)-glycerol 3-phosphate => Glyceraldehyde 3-phosphate + Indole  (cytosol)

13. Tryptophanase (L-tryptophan), EC 4.1.99.1
   H2O + L-Tryptophan <=> Indole + Ammonium + Pyruvate  (cytosol)
   Genes: WP_077196579.1

14. Phenylalanine transaminase, EC 2.6.1.9
   2-Oxoglutarate + L-Phenylalanine <=> L-Glutamate + Phenylpyruvate  (cytosol)
   Genes: WP_077196246.1

15. Tyrosine transaminase, EC 2.6.1.1, 2.6.1.5, 2.6.1.57
   2-Oxoglutarate + L-Tyrosine <=> 3-(4-Hydroxyphenyl)pyruvate + L-Glutamate  (cytosol)
   Genes: WP_077196246.1

16. Indolepyruvate ferredoxin oxidoreductase (hydroxyphenylpyvurate)
   3-(4-Hydroxyphenyl)pyruvate + Coenzyme A + Ferredoxin (oxidized form 4:2) <=> CO2 + H+ + 4 Hydroxyphenylacetyl CoA C29H42N7O18P3S + Ferredoxin (reduced form 4:2)  (cytosol)
   Genes: WP_077196414.1 and WP_077196415.1 and WP_077196416.1 and WP_077196417.1

17. Chorismate mutase, EC 5.4.99.5
   Chorismate => Prephenate  (cytosol)
   Genes: WP_077196407.1

18. Prephenate dehydrogenase, EC 1.3.1.12
   Nicotinamide adenine dinucleotide + Prephenate => 3-(4-Hydroxyphenyl)pyruvate + CO2 + Nicotinamide adenine dinucleotide - reduced  (cytosol)

19. Prephenate dehydratase, EC 4.2.1.91
   H+ + Prephenate => CO2 + H2O + Phenylpyruvate  (cytosol)

Genes: WP_077197111.1, WP_077196944.1, WP_077197219.1, WP_077196407.1, WP_077195681.1, WP_077196269.1, WP_077196985.1, WP_077197443.1, WP_077197109.1, WP_077196414.1, WP_077196415.1, WP_077196416.1, WP_077196417.1, WP_077196246.1, WP_077195499.1, WP_077195853.1, WP_077196579.1

Subsystem: Tyrosine, Tryptophan, and Phenylalanine Metabolism